Pathway: Peptidoglycan biosynthesis - Hydrogenophaga sp. SNF1
KEGG pathway hydr00550
Organism: Hydrogenophaga sp. SNF1 (Prokaryotes > Bacteria > Betaproteobacteria > Hydrogenophaga)
The steps and any description are KEGG's general ones. This genome's genes are matched to them by orthology.
Class: Metabolism > Glycan biosynthesis and metabolism

Peptidoglycan is a macromolecule made of long aminosugar strands cross-linked by short peptides. It forms the cell wall in bacteria surrounding the cytoplasmic membrane. The glycan strands are typically comprised of repeating N-acetylglucosamine (GlcNAc) and N-acetylmuramic acid (MurNAc) disaccharides. Each MurNAc is linked to a peptide of three to five amino acid residues. Disaccharide subunits are first assembled on the cytoplasmic side of the bacterial membrane on a polyisoprenoid anchor (lipid I and II). Polymerization of disaccharide subunits by transglycosylases and cross-linking of glycan strands by transpeptidases occur on the other side of the membrane. Bacterial cell wall biosynthesis inhibitors form a major class of antibiotics.

## Reactions
UDP-N-acetyl-alpha-D-glucosamine => UDP-N-acetyl-3-(1-carboxyvinyl)-D-glucosamine. Phosphoenolpyruvate + UDP-N-acetyl-alpha-D-glucosamine <=> UDP-N-acetyl-3-(1-carboxyvinyl)-D-glucosamine + Orthophosphate (R00660, EC 2.5.1.7). Catalysed by UDP-N-acetylglucosamine 1-carboxyvinyltransferase: murA (SOM08_04480).
UDP-N-acetyl-3-(1-carboxyvinyl)-D-glucosamine => UDP-N-acetylmuramate. UDP-N-acetylmuramate + NAD+ <=> UDP-N-acetyl-3-(1-carboxyvinyl)-D-glucosamine + NADH + H+ (R03191, EC 1.3.1.98). Catalysed by UDP-N-acetylmuramate dehydrogenase: murB (SOM08_05945).
UDP-N-acetylmuramate => UDP-N-acetylmuramoyl-L-alanine. ATP + UDP-N-acetylmuramate + L-Alanine <=> ADP + Orthophosphate + UDP-N-acetylmuramoyl-L-alanine (R03193, EC 6.3.2.8). Catalysed by UDP-N-acetylmuramate--alanine ligase: murC (SOM08_17640).
UDP-N-acetylmuramoyl-L-alanine => UDP-N-acetylmuramoyl-L-alanyl-D-glutamate. ATP + UDP-N-acetylmuramoyl-L-alanine + D-Glutamate <=> ADP + Orthophosphate + UDP-N-acetylmuramoyl-L-alanyl-D-glutamate (R02783, EC 6.3.2.9). Catalysed by UDP-N-acetylmuramoylalanine--D-glutamate ligase: murD (SOM08_17655).
UDP-N-acetylmuramoyl-L-alanyl-gamma-D-glutamyl-L-lysine + D-Alanyl-D-alanine => UDPMurNAc(oyl-L-Ala-D-gamma-Glu-L-Lys-D-Ala-D-Ala). ATP + UDP-N-acetylmuramoyl-L-alanyl-gamma-D-glutamyl-L-lysine + D-Alanyl-D-alanine <=> ADP + Orthophosphate + UDPMurNAc(oyl-L-Ala-D-gamma-Glu-L-Lys-D-Ala-D-Ala) (R04573, EC 6.3.2.10). Catalysed by UDP-N-acetylmuramoyl-tripeptide--D-alanyl-D-alanine ligase: murF (SOM08_17665).
UDPMurNAc(oyl-L-Ala-D-gamma-Glu-L-Lys-D-Ala-D-Ala) + di-trans,poly-cis-Undecaprenyl phosphate => MurAc(oyl-L-Ala-D-gamma-Glu-L-Lys-D-Ala-D-Ala)-diphospho-undecaprenol. UDPMurNAc(oyl-L-Ala-D-gamma-Glu-L-Lys-D-Ala-D-Ala) + di-trans,poly-cis-Undecaprenyl phosphate <=> UMP + MurAc(oyl-L-Ala-D-gamma-Glu-L-Lys-D-Ala-D-Ala)-diphospho-undecaprenol (R05629, EC 2.7.8.13). Catalysed by phospho-N-acetylmuramoyl-pentapeptide-transferase: mraY (SOM08_17660).
MurAc(oyl-L-Ala-D-gamma-Glu-L-Lys-D-Ala-D-Ala)-diphospho-undecaprenol => Undecaprenyl-diphospho-N-acetylmuramoyl-(N-acetylglucosamine)-L-alanyl-gamma-D-glutamyl-L-lysyl-D-alanyl-D-alanine. MurAc(oyl-L-Ala-D-gamma-Glu-L-Lys-D-Ala-D-Ala)-diphospho-undecaprenol + UDP-N-acetyl-alpha-D-glucosamine <=> Undecaprenyl-diphospho-N-acetylmuramoyl-(N-acetylglucosamine)-L-alanyl-gamma-D-glutamyl-L-lysyl-D-alanyl-D-alanine + UDP (R05662, EC 2.4.1.227). Catalysed by UDP-N-acetylglucosamine--N-acetylmuramyl-(pentapeptide) pyrophosphoryl-undecaprenol N-acetylglucosamine transferase: murG (SOM08_17645).
UDP-N-acetylmuramoyl-L-alanyl-D-glutamate => UDP-N-acetylmuramoyl-L-alanyl-gamma-D-glutamyl-meso-2,6-diaminopimelate. ATP + UDP-N-acetylmuramoyl-L-alanyl-D-glutamate + meso-2,6-Diaminoheptanedioate <=> ADP + Orthophosphate + UDP-N-acetylmuramoyl-L-alanyl-gamma-D-glutamyl-meso-2,6-diaminopimelate (R02788, EC 6.3.2.13). Catalysed by UDP-N-acetylmuramoyl-L-alanyl-D-glutamate--2,6-diaminopimelate ligase: SOM08_17670.
UDP-N-acetylmuramoyl-L-alanyl-gamma-D-glutamyl-meso-2,6-diaminopimelate + D-Alanyl-D-alanine => UDP-N-acetylmuramoyl-L-alanyl-D-glutamyl-6-carboxy-L-lysyl-D-alanyl-D-alanine. ATP + UDP-N-acetylmuramoyl-L-alanyl-gamma-D-glutamyl-meso-2,6-diaminopimelate + D-Alanyl-D-alanine <=> ADP + Orthophosphate + UDP-N-acetylmuramoyl-L-alanyl-D-glutamyl-6-carboxy-L-lysyl-D-alanyl-D-alanine (R04617, EC 6.3.2.10). Catalysed by UDP-N-acetylmuramoyl-tripeptide--D-alanyl-D-alanine ligase: murF.
UDP-N-acetylmuramoyl-L-alanyl-D-glutamyl-6-carboxy-L-lysyl-D-alanyl-D-alanine + di-trans,poly-cis-Undecaprenyl phosphate => Undecaprenyl-diphospho-N-acetylmuramoyl-L-alanyl-D-glutamyl-meso-2,6-diaminopimeloyl-D-alanyl-D-alanine. UDP-N-acetylmuramoyl-L-alanyl-D-glutamyl-6-carboxy-L-lysyl-D-alanyl-D-alanine + di-trans,poly-cis-Undecaprenyl phosphate <=> UMP + Undecaprenyl-diphospho-N-acetylmuramoyl-L-alanyl-D-glutamyl-meso-2,6-diaminopimeloyl-D-alanyl-D-alanine (R05630, EC 2.7.8.13). Catalysed by phospho-N-acetylmuramoyl-pentapeptide-transferase: mraY.
Undecaprenyl-diphospho-N-acetylmuramoyl-L-alanyl-D-glutamyl-meso-2,6-diaminopimeloyl-D-alanyl-D-alanine => Undecaprenyl-diphospho-N-acetylmuramoyl-(N-acetylglucosamine)-L-alanyl-D-glutamyl-meso-2,6-diaminopimeloyl-D-alanyl-D-alanine. Undecaprenyl-diphospho-N-acetylmuramoyl-L-alanyl-D-glutamyl-meso-2,6-diaminopimeloyl-D-alanyl-D-alanine + UDP-N-acetyl-alpha-D-glucosamine <=> Undecaprenyl-diphospho-N-acetylmuramoyl-(N-acetylglucosamine)-L-alanyl-D-glutamyl-meso-2,6-diaminopimeloyl-D-alanyl-D-alanine + UDP (R05032, EC 2.4.1.227). Catalysed by UDP-N-acetylglucosamine--N-acetylmuramyl-(pentapeptide) pyrophosphoryl-undecaprenol N-acetylglucosamine transferase: murG.
UDP-N-acetyl-3-(1-carboxyvinyl)-D-glucosamine => UDP-N-acetylmuramate. UDP-N-acetylmuramate + NADP+ <=> UDP-N-acetyl-3-(1-carboxyvinyl)-D-glucosamine + NADPH + H+ (R03192, EC 1.3.1.98). Catalysed by UDP-N-acetylmuramate dehydrogenase: murB.
D-Alanine <=> D-Alanyl-D-alanine. ATP + 2 D-Alanine <=> ADP + Orthophosphate + D-Alanyl-D-alanine (R01150, EC 6.3.2.4). Catalysed by D-alanine-D-alanine ligase: SOM08_17635.
trans,trans-Farnesyl diphosphate => di-trans,poly-cis-Undecaprenyl diphosphate. trans,trans-Farnesyl diphosphate + 8 Isopentenyl diphosphate <=> di-trans,poly-cis-Undecaprenyl diphosphate + 8 Diphosphate (R06447, EC 2.5.1.31). Catalysed by undecaprenyl diphosphate synthase: uppS (SOM08_13115).
di-trans,poly-cis-Undecaprenyl diphosphate => di-trans,poly-cis-Undecaprenyl phosphate. di-trans,poly-cis-Undecaprenyl diphosphate + H2O <=> di-trans,poly-cis-Undecaprenyl phosphate + Orthophosphate (R05627, EC 3.6.1.27). Catalysed by undecaprenyl-diphosphatase: SOM08_15665.

## Other genes on the map
mtgA (SOM08_04870): (GenBank) monofunctional biosynthetic peptidoglycan transglycosylase [K03814; EC 2.4.99.28]
SOM08_04370: penicillin-binding protein 1A [K05366; EC 2.4.99.28, 3.4.16.4]
SOM08_07160: PBP1A family penicillin-binding protein [K05366; EC 2.4.99.28, 3.4.16.4]
SOM08_18995: PBP1A family penicillin-binding protein [K05366; EC 2.4.99.28, 3.4.16.4]
ftsW (SOM08_17650): (GenBank) putative lipid II flippase FtsW [K03588; EC 2.4.99.28]
rodA (SOM08_04890): (GenBank) rod shape-determining protein RodA [K05837; EC 2.4.99.28]
mrdA (SOM08_01125): (GenBank) penicillin-binding protein 2 [K05515; EC 3.4.16.4]
SOM08_17675: penicillin-binding protein 2 [K03587; EC 3.4.16.4]
SOM08_21225: D-alanyl-D-alanine carboxypeptidase family protein [K07258; EC 3.4.16.4]
dacB (SOM08_19335): (GenBank) D-alanyl-D-alanine carboxypeptidase/D-alanyl-D-alanine-endopeptidase [K07259; EC 3.4.16.4, 3.4.21.-]
